Organism: Pistricoccus aurantiacus CBA4606, genome GCF_007954585.1 (Gammaproteobacteria); 5 of 5 orthologous groups of one pathway present.

- GcvP1, Glycine cleavage system protein P (pyridoxal-binding), N-terminal domain (COG0403; EC 1.4.4.2): FGL86_RS13070 (WP_147184956.1, 964 aa)
  N(6)-[(R)-lipoyl]-L-lysyl-[glycine-cleavage complex H protein] + glycine + H(+) = N(6)-[(R)-S(8)-aminomethyldihydrolipoyl]-L-lysyl-[glycine-cleavage complex H protein] + CO2
- GcvP2, Glycine cleavage system protein P (pyridoxal-binding), C-terminal domain (COG1003; EC 1.4.4.2): FGL86_RS13070 (WP_147184956.1, 964 aa)
  N(6)-[(R)-lipoyl]-L-lysyl-[glycine-cleavage complex H protein] + glycine + H(+) = N(6)-[(R)-S(8)-aminomethyldihydrolipoyl]-L-lysyl-[glycine-cleavage complex H protein] + CO2
- GcvT, Glycine cleavage system protein T (aminomethyltransferase) (COG0404; EC 2.1.2.10): FGL86_RS03270 (WP_147183256.1, 1013 aa), FGL86_RS13085 (WP_147184959.1, 370 aa)
  N(6)-[(R)-S(8)-aminomethyldihydrolipoyl]-L-lysyl-[protein] + (6S)-5,6,7,8-tetrahydrofolate = N(6)-[(R)-dihydrolipoyl]-L-lysyl-[protein] + (6R)-5,10-methylene-5,6,7,8-tetrahydrofolate + NH4(+)
- GcvH, Glycine cleavage system protein H (lipoate-binding) (COG0509): FGL86_RS13075 (WP_147184957.1, 131 aa)
- Lpd, Dihydrolipoyl dehydrogenase (COG1249; EC 1.8.1.4): FGL86_RS03335 (WP_147183268.1, 683 aa), FGL86_RS10155 (WP_147184454.1, 478 aa), FGL86_RS10275 (WP_147184475.1, 720 aa), FGL86_RS13395 (WP_246131630.1, 453 aa), FGL86_RS16830 (WP_147185846.1, 472 aa)
  N(6)-[(R)-dihydrolipoyl]-L-lysyl-[protein] + NAD(+) = N(6)-[(R)-lipoyl]-L-lysyl-[protein] + NADH + H(+)

Pathway or system: Glycine cleavage.
